Glutathione metabolism in Vibrio sp. (strain Ex25)
Subsystem of Path2Models BMID000000141783, a genome-scale metabolic model of Vibrio sp. (strain Ex25). It holds 18 reactions and 25 genes.
The model assigns no subsystems; reactions are grouped by the KEGG pathway of their KEGG reaction, so a group may be only a fragment of its pathway. Arrows are two-way because the pipeline did not curate directions.

1. D-glucose-6-phosphate:NADP+ 1-oxidoreductase, EC 1.1.1.49
   H(+) + 6-O-phosphono-D-glucono-1,5-lactone + NADPH ⇌ NADP(+) + beta-D-glucose 6-phosphate(2-)  (intracellular)
   Genes: zwf [VEA_003323] or MetaCyc_GJJG_1819_MONOMER
   KEGG R00835, R02736

2. 6-phospho-D-gluconate:NADP+ 2-oxidoreductase (decarboxylating), EC 1.1.1.-, 1.1.1.44
   CO(2) + D-ribulose 5-phosphate(2-) + NADPH ⇌ 6-phosphonatooxy-D-gluconate + NADP(+)  (intracellular)
   Genes: gnd [VEA_003325] or MetaCyc_GJJG_1821_MONOMER
   KEGG R01528

3. Isocitrate:NADP+ oxidoreductase (decarboxylating), EC 1.1.1.42
   CO(2) + 2-oxoglutarate + NADPH ⇌ NADP(+) + isocitrate(3-)  (intracellular)
   Genes: VEA_RS12040 [VEA_003959]
   KEGG R00267

4. glutathione:NADP+ oxidoreductase, EC 1.6.4.2, 1.8.1.7
   H(+) + glutathione disulfide(2-) + NADPH ⇌ NADP(+) + 2 glutathione  (intracellular)
   Genes: gorA [VEA_001954] or MetaCyc_GJJG_346_MONOMER
   KEGG R00115

5. glutathione:hydrogen-peroxide oxidoreductase, EC 1.11.1.9
   hydrogen peroxide + 2 glutathione ⇌ glutathione disulfide(2-) + 2 H2O  (intracellular)
   Genes: VEA_RS17850 [VEA_000573] or MetaCyc_GJJG_3640_MONOMER
   KEGG R00274

6. glutathione:lipid-hydroperoxide oxidoreductase, EC 1.11.1.12
   lipid + glutathione disulfide(2-) + 2 H2O ⇌ alkyl hydroperoxide + 2 glutathione  (intracellular)
   Genes: MetaCyc_GJJG_3640_MONOMER
   KEGG R03167

7. gamma-L-glutamyl-L-cysteine:glycine ligase (ADP-forming), EC 6.3.2.3
   H(+) + glutathione + ADP + phosphate ⇌ glycine + ATP + L-gamma-glutamyl-L-cysteinate(1-)  (intracellular)
   Genes: gshB [VEA_002462] or MetaCyc_GJJG_941_MONOMER
   KEGG R00497

8. L-glutamate:L-cysteine gamma-ligase (ADP-forming), EC 6.3.2.2
   H(+) + L-gamma-glutamyl-L-cysteinate(1-) + ADP + phosphate ⇌ ATP + L-cysteine zwitterion + L-glutamate  (intracellular)
   Genes: gshA [VEA_002530] or MetaCyc_GJJG_1019_MONOMER
   KEGG R00894

9. L-cysteinylglycine dipeptidase, EC 3.4.11.1, 3.4.11.2, 3.4.11.23, 3.4.13.-, 3.4.13.18, 3.4.13.3
   H2O + L-cysteinylglycine ⇌ glycine + L-cysteine zwitterion  (intracellular)
   Genes: pepN [VEA_003433] or pepA [VEA_002428] or pepB [VEA_004353] or VEA_RS13720 [VEA_004273] or MetaCyc_GJJG_2877_MONOMER
   KEGG R00899

10. R04951, EC 3.4.11.1, 3.4.11.2, 3.4.11.23, 3.4.13.-
   H2O + R-S-Cysteinylglycine ⇌ S-alkyl-L-cysteine + glycine  (intracellular)
   Genes: pepN [VEA_003433] or pepA [VEA_002428] or pepB [VEA_004353] or VEA_RS13720 [VEA_004273]
   KEGG R04951

11. (5-Glutamyl)-peptide:amino-acid 5-glutamyltransferase, EC 2.3.2.2
   H2O + R-S-Glutathione ⇌ H(+) + R-S-Cysteinylglycine + L-glutamate  (intracellular)
   Genes: ggt [VEA_002088]
   KEGG R03916

12. glutathione gamma-glutamylaminopeptidase, EC 2.3.2.2, 3.4.11.4, 3.4.19.13
   H2O + glutathione ⇌ L-cysteinylglycine + L-glutamate  (intracellular)
   Genes: ggt [VEA_002088]
   KEGG R00494

13. glutathione:L-amino-acid 5-glutamyltransferase, EC 2.3.2.2
   H(+) + an L-amino acid + glutathione ⇌ 5-L-glutamyl amino acid + L-cysteinylglycine  (intracellular)
   Genes: ggt [VEA_002088] or MetaCyc_GJJG_2_MONOMER or MetaCyc_GJJG_500_MONOMER
   KEGG R01262

14. (5-L-Glutamyl)-L-amino-acid 5-glutamyltransferase (cyclizing), EC 2.3.2.4
   H(+) + an L-amino acid + 5-oxo-L-prolinate ⇌ 5-L-glutamyl amino acid  (intracellular)
   KEGG R03749

15. 5-oxo-L-proline amidohydrolase (ATP-hydrolysing), EC 3.5.2.9
   2 H2O + ATP + 5-oxo-L-prolinate ⇌ H(+) + ADP + L-glutamate + phosphate  (intracellular)
   KEGG R00251

16. RX:glutathione R-transferase, EC 2.5.1.18
   hexyl group + R-S-Glutathione ⇌ glutathione + RX  (intracellular)
   Genes: VEA_RS08780 [VEA_003296]
   KEGG R03522

17. gamma-L-glutamyl-L-cysteinyl-glycine:spermidine ligase (ADP-forming), EC 6.3.1.8, 6.3.1.9
   H(+) + glutathionylspermidinium(2+) + ADP + phosphate ⇌ spermidine(3+) + ATP + glutathione  (intracellular)
   Genes: MetaCyc_GJJG_2405_MONOMER
   KEGG R01917

18. L-ornithine carboxy-lyase (putrescine-forming), EC 4.1.1.17
   H(+) + L-ornithinium(1+) ⇌ putrescine + CO(2)  (intracellular)
   Genes: speF [VEA_001092] or MetaCyc_GJJG_4167_MONOMER
   KEGG R00670